O-Antigen nucleotide sugar biosynthesis - Candidatus Planktophila vernalis
KEGG pathway pvn00541
Organism: Candidatus Planktophila vernalis (Prokaryotes > Bacteria > Actinomycetota > Planktophila)
Projected from a reference pathway through KEGG orthologs, so not all of it need apply to this organism.
Class: Metabolism > Glycan biosynthesis and metabolism

[GDP-L-Fuc biosynthesis, GDP-Man => GDP-L-Fuc (module M01016, complete in this genome)]
(1) GDP-mannose => GDP-4-dehydro-6-deoxy-D-mannose. GDP-mannose <=> GDP-4-dehydro-6-deoxy-D-mannose + H2O (R00888, EC 4.2.1.47). Catalysed by GDPmannose 4,6-dehydratase: A7sIIA15_06645.
(2) GDP-4-dehydro-6-deoxy-D-mannose => GDP-L-fucose. GDP-L-fucose + NADP+ <=> GDP-4-dehydro-6-deoxy-D-mannose + NADPH + H+ (R05692, EC 1.1.1.271). Catalysed by GDP-L-fucose synthase: A7sIIA15_06640.

[CDP-Abe biosynthesis, Glc-1P => CDP-Abe (module M01030, partly present)]
(1) D-Glucose 1-phosphate <=> CDP-glucose. CTP + D-Glucose 1-phosphate <=> Diphosphate + CDP-glucose (R00956, EC 2.7.7.33). Catalysed by glucose-1-phosphate cytidylyltransferase: A7sIIA15_06655.
(2) CDP-glucose => CDP-4-dehydro-6-deoxy-D-glucose. CDP-glucose <=> CDP-4-dehydro-6-deoxy-D-glucose + H2O (R02426, EC 4.2.1.45). Catalysed by CDP-glucose 4,6-dehydratase: A7sIIA15_06565.
(3) CDP-4-dehydro-6-deoxy-D-glucose => CDP-4-dehydro-3,6-dideoxy-D-glucose. CDP-4-dehydro-3,6-dideoxy-D-glucose + NAD+ + H2O <=> CDP-4-dehydro-6-deoxy-D-glucose + NADH + H+ (R03391, EC 1.17.1.1). Catalysed by CDP-4-dehydro-6-deoxyglucose reductase, E1: A7sIIA15_06650. Alternatively: CDP-4-dehydro-3,6-dideoxy-D-glucose + NADP+ + H2O <=> CDP-4-dehydro-6-deoxy-D-glucose + NADPH + H+ (R03392, EC 1.17.1.1). Catalysed by CDP-4-dehydro-6-deoxyglucose reductase, E1: A7sIIA15_06650.
(4) CDP-4-dehydro-3,6-dideoxy-D-glucose => CDP-abequose. Reaction R08711. No gene is listed for this step.

[dTDP-L-Rha biosynthesis, Glc-1P => dTDP-L-Rha (module M00793, partly present)]
(1) D-Glucose 1-phosphate => dTDP-glucose. dTTP + D-Glucose 1-phosphate <=> Diphosphate + dTDP-glucose (R02328, EC 2.7.7.24). Catalysed by glucose-1-phosphate thymidylyltransferase: A7sIIA15_06600.
(2) dTDP-glucose => dTDP-4-oxo-6-deoxy-D-glucose. dTDP-glucose <=> dTDP-4-oxo-6-deoxy-D-glucose + H2O (R06513, EC 4.2.1.46). Catalysed by dTDP-glucose 4,6-dehydratase: A7sIIA15_06605.
(3) dTDP-4-oxo-6-deoxy-D-glucose => dTDP-4-dehydro-beta-L-rhamnose. Reaction R06514. No gene is listed for this step.
(4) dTDP-4-dehydro-beta-L-rhamnose => dTDP-L-rhamnose. dTDP-L-rhamnose + NADP+ <=> dTDP-4-dehydro-beta-L-rhamnose + NADPH + H+ (R02777, EC 1.1.1.133). Catalysed by dTDP-4-dehydrorhamnose reductase: A7sIIA15_06730.

[Further reactions]
UDP-N-acetyl-alpha-D-glucosamine => UDP-2-acetamido-2,6-dideoxy-beta-L-arabino-hexos-4-ulose. UDP-N-acetyl-alpha-D-glucosamine <=> UDP-2-acetamido-2,6-dideoxy-beta-L-arabino-hexos-4-ulose + H2O (R09697, EC 4.2.1.115). Catalysed by UDP-N-acetylglucosamine 4,6-dehydratase: A7sIIA15_06735.
UDP-glucose => UDP-glucuronate. UDP-glucose + H2O + 2 NAD+ <=> UDP-glucuronate + 2 NADH + 2 H+ (R00286, EC 1.1.1.22). Catalysed by UDPglucose 6-dehydrogenase: A7sIIA15_05680.
UDP-N-acetyl-alpha-D-glucosamine => UDP-N-acetyl-2-amino-2-deoxy-D-glucuronate. UDP-N-acetyl-alpha-D-glucosamine + 2 NAD+ + H2O <=> UDP-N-acetyl-2-amino-2-deoxy-D-glucuronate + 2 NADH + 2 H+ (R00421, EC 1.1.1.136). Catalysed by UDP-N-acetyl-D-glucosamine dehydrogenase: A7sIIA15_06625.
D-Mannose 1-phosphate <=> GDP-mannose. GTP + D-Mannose 1-phosphate <=> Diphosphate + GDP-mannose (R00885, EC 2.7.7.13). Catalysed by mannose-1-phosphate guanylyltransferase: A7sIIA15_05540.
N-Acetyl-alpha-D-glucosamine 1-phosphate => UDP-N-acetyl-alpha-D-glucosamine. UTP + N-Acetyl-alpha-D-glucosamine 1-phosphate <=> Diphosphate + UDP-N-acetyl-alpha-D-glucosamine (R00416, EC 2.7.7.23). Catalysed by bifunctional UDP-N-acetylglucosamine pyrophosphorylase / glucosamine-1-phosphate N-acetyltransferase: A7sIIA15_06130.

[Modules complete in this genome]
GDP-L-Fuc biosynthesis, GDP-Man => GDP-L-Fuc (M01016)
